Organism: Microbacterium protaetiae. Proteins placed by automatic annotation (unreviewed entries).

Sub-pathway: N-formimidoyl-L-glutamate from L-histidine
Step 1 of 3: histidine ammonia-lyase (EC 4.3.1.3). Genes: hutH (ET475_00640, A0A4P6EF01)
  L-histidine = trans-urocanate + NH4(+) [RHEA:21232]
Step 2 of 3: urocanate hydratase (EC 4.2.1.49). Genes: hutU (ET475_00635, A0A4P6EAW7)
  4-imidazolone-5-propanoate = trans-urocanate + H2O [RHEA:13101]
Step 3 of 3: imidazolonepropionase (EC 3.5.2.7). Genes: hutI (ET475_00620, A0A4P6E9P4)
  4-imidazolone-5-propanoate + H2O = N-formimidoyl-L-glutamate [RHEA:23660]

Pathway: L-histidine degradation into L-glutamate (amino-acid degradation) in Microbacterium protaetiae.
